# Vesicle trafficking > ER export trafficking > vesicle tethering > TRAPP-I tethering complex > component TRAPPC4/TRS23

Organism: Olea europaea
Source: MapMan bin assignment (PLAZA 5.0)

Genes assigned to this bin (1):
- Oeu024971.3

Identifier: 22.1.3.1.4
Parent bin: Vesicle trafficking > ER export trafficking > vesicle tethering > TRAPP-I tethering complex
